Organism: Arabidopsis thaliana
Source: MapMan bin assignment (MapMan store resource 532)

Ceramide glucosyltransferase (1):
AT2G19880

Fatty acid 2-hydroxylase (2):
- FAH1
- FAH2 (fatty acid hydroxylase 2)

Glycosylinositol phosphorylceramide (GIPC) (6):
- AT5G04500 (glycosyltransferase family protein 47)
- AtIPCS1 (Inositol phosphorylceramide synthase 1)
- AtIPCS2 (Inositol phosphorylceramide synthase 2)
- AtIPCS3 (Inositol phosphorylceramide synthase 3)
- EPC1 (Nucleotide-diphospho-sugar transferases superfamily protein)
- PGSIP6 (plant glycogenin-like starch initiation protein 6)

MapMan bin: Lipid metabolism > sphingolipid metabolism > complex sphingolipid biosynthesis
Identifier: 5.4.3
Parent bin: Lipid metabolism > sphingolipid metabolism
Child terms with annotated genes: Lipid metabolism > sphingolipid metabolism > complex sphingolipid biosynthesis > ceramide glucosyltransferase (GCS) (1); Lipid metabolism > sphingolipid metabolism > complex sphingolipid biosynthesis > sphingolipid fatty acid 2-hydroxylase (FAH) (2); Lipid metabolism > sphingolipid metabolism > complex sphingolipid biosynthesis > glycosylinositol phosphorylceramide (GIPC) biosynthesis (6)
